Organism: Pteropus alecto. Proteins placed by automatic annotation (unreviewed entries).

Other members. Genes: PAL_GLEAN10022128 (L5K8A9), PAL_GLEAN10016198 (L5KU47)

Pathway: protein neddylation (protein modification) in Pteropus alecto.
